Organism: Phyllostachys edulis
Source: MapMan bin assignment (PLAZA 5.0)

Genes assigned to this bin (4):
PH02Gene32083, PH02Gene34235, PH02Gene36076, PH02Gene47428

MapMan bin: Solute transport > carrier-mediated transport > DMT superfamily > NST-TPT group > phosphometabolite transporter (KVAG)
Identifier: 24.2.1.1.2
Parent bin: Solute transport > carrier-mediated transport > DMT superfamily > NST-TPT group
